Lysine biosynthesis in Christensenella intestinihominis
Subsystem of 1851429.3 (emmamglass/ProbioticsAndWomensHealth), a genome-scale metabolic model of Christensenella intestinihominis. It holds 13 reactions and 19 genes.
The model file names no subsystems; reactions are grouped by the subsystem or pathway that their identifiers have in BiGG, VMH, KEGG or MetaCyc, so a group may be only a fragment of its pathway.
Identifiers like cmiu:B1H56_00335 are KEGG genes, often of other species, which seem to stand in for this genome's matching genes.

1. 2-Aminoadipic Aminotransferase (rxn17384_c), EC 2.6.1.39
   L-2-Aminoadipate + 2-Oxoglutarate <-> 2-Oxoadipate + L-Glutamate  (cytosol)
   Genes: cmiu:B1H56_00335 or hhl:Halha_1641 or sti:Sthe_2225 or mas:Mahau_2250

2. N-Succinyl-L-2,6-Diaminoheptanedioate:2-Oxoglutarate Amino-Transferase (rxn03087_c), EC 2.6.1.17
   2-Oxoglutarate + N-Succinyl-L-2,6-diaminopimelate <-> N-Succinyl-L-2-amino-6-oxopimelate + L-Glutamate  (cytosol)
   Genes: cmiu:B1H56_06675

3. Acetyl-L,L-diaminopimelate aminotransferase (rxn03086_c), EC 2.6.1.-
   N-acetyl-LL-2,6-diaminopimelate + 2-Oxoglutarate <-> L-Glutamate + L-2-Acetamido-6-oxopimelate  (cytosol)
   Genes: stea:C0679_14595

4. Acetyl-CoA:L-2,3,4,5-tetrahydrodipicolinate N2-acetyltransferase (rxn03030_c), EC 2.3.1.89
   H2O + Acetyl-CoA + tetrahydrodipicolinate <-> L-2-Acetamido-6-oxopimelate + CoA  (cytosol)
   Genes: sxy:BE24_04330

5. Succinyl-Coa:2,3,4,5-Tetrahydropyridine-2,6-Dicarboxylate N-Succinyltransferase (rxn03031_c), EC 2.3.1.117
   H2O + Succinyl-CoA + tetrahydrodipicolinate <-> N-Succinyl-L-2-amino-6-oxopimelate + CoA  (cytosol)

6. N-Succinyl-LL-2,6-diaminoheptanedioate amidohydrolase (rxn01973_c), EC 3.5.1.18
   N-Succinyl-L-2,6-diaminopimelate + H2O <-> Succinate + LL-2,6-Diaminopimelate  (cytosol)
   Genes: pya:PYCH_16900 or cmiu:B1H56_05580

7. Ll-Dap Aminotransferase (rxn24414_c), EC 2.6.1.83
   LL-2,6-Diaminopimelate + 2-Oxoglutarate -> tetrahydrodipicolinate + H2O + L-Glutamate + H+  (cytosol)
   Genes: cmiu:B1H56_11835 or cmiu:B1H56_09425

8. (S)-2,3,4,5-tetrahydropyridine-2,6-dicarboxylate:NAD(P)+ oxidoreductase (rxn27816_c), EC 1.3.1.26
   NAD + tetrahydrodipicolinate <-> Dihydrodipicolinate + NADH + H+  (cytosol)
   Genes: mas:Mahau_0733

9. (S)-2,3,4,5-tetrahydropyridine-2,6-dicarboxylate:NAD(P)+ oxidoreductase (rxn27815_c), EC 1.3.1.26
   NADP + tetrahydrodipicolinate <-> NADPH + H+ + Dihydrodipicolinate  (cytosol)
   Genes: mas:Mahau_0733

10. DAPE (rxn27789_c), EC 5.1.1.7
   LL-2,6-Diaminopimelate <-> meso-2,6-Diaminopimelate  (cytosol)
   Genes: cmiu:B1H56_11325

11. Udp-N-Acetylmuramoyl-L-Alanyl-D-Glutamate:(L)-Meso-2,6-Diaminoheptanedioate Gamma-Ligase (Adp-Forming) (rxn02011_c), EC 6.3.2.13
   meso-2,6-Diaminopimelate + ATP + UDP-N-acetylmuramoyl-L-alanyl-D-glutamate -> UDP-N-acetylmuramoyl-L-alanyl-D-gamma-glutamyl-meso-2-6-diaminopimelate + ADP + Phosphate + H+  (cytosol)
   Genes: cmiu:B1H56_02895

12. UDP-N-acetylmuramoyl-L-alanyl-D-glutamyl-meso-2,6-diaminopimeloyl-D-alanyl-D-alanine synthetase (rxn13914_c), EC 6.3.2.10, 6.3.2.15
   UDP-N-acetylmuramoyl-L-alanyl-D-gamma-glutamyl-meso-2-6-diaminopimelate + ATP + Ala-Ala <-> ADP + Phosphate + H+ + UDP-N-acetylmuramoyl-L-alanyl-D-glutamyl-6-carboxy-L-lysyl-D-alanyl- D-alanine  (cytosol)
   Genes: cmiu:B1H56_08890 or slac:SKTS_14590 or halk:CUU95_12670

13. DAP-decarboxylase (rxn27788_c), EC 4.1.1.20
   H+ + meso-2,6-Diaminopimelate -> CO2 + L-Lysine  (cytosol)
   Genes: cmiu:B1H56_12630 or caer:CSV91_01285

Genes: cmiu:B1H56_11835, cmiu:B1H56_09425, cmiu:B1H56_00335, hhl:Halha_1641, sti:Sthe_2225, mas:Mahau_2250, cmiu:B1H56_08890, slac:SKTS_14590, halk:CUU95_12670, pya:PYCH_16900, cmiu:B1H56_05580, cmiu:B1H56_02895, cmiu:B1H56_06675, cmiu:B1H56_12630, caer:CSV91_01285, cmiu:B1H56_11325, sxy:BE24_04330, stea:C0679_14595, mas:Mahau_0733